Glyoxylate Metabolism in Demequina salsinemoris NBRC 105323
Subsystem of EMBL GEMs Demequina salsinemoris NBRC 105323, a genome-scale metabolic model of Demequina salsinemoris NBRC 105323. It holds 3 reactions and 2 genes.
The model file names no subsystems; reactions are grouped by the subsystem or pathway that their identifiers have in BiGG, VMH, KEGG or MetaCyc, so a group may be only a fragment of its pathway.

1. Glycerate kinase, EC 2.7.1.31
   ATP + (R)-Glycerate → 3-Phospho-D-glycerate + ADP + H+  (cytosol)
   Genes: WP_083979687.1

2. Glycolate dehydrogenase (NAD), EC 1.1.1.79
   Glyoxylate + H+ + Nicotinamide adenine dinucleotide - reduced → Glycolate + Nicotinamide adenine dinucleotide  (cytosol)
   Genes: WP_083979899.1

3. Glycolate dehydrogenase (NADP), EC 1.1.1.79
   Glyoxylate + H+ + Nicotinamide adenine dinucleotide phosphate - reduced → Glycolate + Nicotinamide adenine dinucleotide phosphate  (cytosol)
   Genes: WP_083979899.1